Organism: Rattus norvegicus (translated from human by orthology)
Evidence: text mining, prediction, high-throughput screens or automatic expansion of pathway diagrams; not curated as such by hand

Text-mined or predicted regulation:
- Transcription factors without a cited paper, each regulates transcription of [this gene product]: A0A8I5ZMQ8, Egr1, Esr1, Ets1, Mitf, Tal1, Tfap2c [PAZAR, DoRothEA confidence D]; Ep300 [ENCODE-distal]; Lyl1 [ReMap, DoRothEA confidence D]; Spi1 [HOCOMOCO, PAZAR, DoRothEA confidence C]

Target: Cd244
Identifier: E9PT21